Pathway: Flagellar assembly - Variovorax boronicumulans
KEGG pathway vbo02040
Organism: Variovorax boronicumulans (Prokaryotes > Bacteria > Betaproteobacteria > Variovorax)
Genes are placed on KEGG's reference pathway by orthology. The organism may not use every step.
Class: Cellular Processes > Cell motility

[Genes]
  CKY39_08295: flagellar hook-basal body complex protein FliE [K02408]
  CKY39_08290: flagellar M-ring protein FliF [K02409]
  CKY39_08285: flagellar motor switch protein FliG [K02410]
  CKY39_08280: flagellar assembly protein [K02411]
  fliI (CKY39_08275): flagellar protein export ATPase FliI [K02412; EC 7.4.2.8]
  fliJ (CKY39_08270): flagellar export protein FliJ [K02413]
  CKY39_08265: flagellar hook-length control protein FliK [K02414]
  CKY39_08260: flagellar basal body-associated protein FliL [K02415]
  fliM (CKY39_08255): flagellar motor switch protein FliM [K02416]
  CKY39_08250: flagellar motor switch protein FliN [K02417]
  fliO (CKY39_08245): flagellar biosynthetic protein FliO [K02418]
  fliP (CKY39_08240): flagellar biosynthetic protein FliP [K02419]
  fliQ (CKY39_08235): flagellar biosynthetic protein FliQ [K02420]
  fliR (CKY39_08230): flagellar biosynthetic protein FliR [K02421]
  flhA (CKY39_08395): flagellar biosynthesis protein FlhA [K02400]
  CKY39_08390: flagellar biosynthetic protein FlhB [K02401]
  CKY39_08085: flagellar biosynthesis protein FlgA [K02386]
  CKY39_08090: flagellar basal body rod protein FlgB [K02387]
  flgC (CKY39_08095): flagellar basal body rod protein FlgC [K02388]
  CKY39_08100: flagellar biosynthesis protein FlgD [K02389]
  flgE (CKY39_08105): flagellar hook protein FlgE [K02390]
  flgF (CKY39_08110): flagellar biosynthesis protein FlgF [K02391]
  flgG (CKY39_08115): flagellar basal-body rod protein FlgG [K02392]
  CKY39_08120: flagellar basal body L-ring protein [K02393]
  CKY39_08125: flagellar biosynthesis protein FlgI [K02394]
  flgJ (CKY39_08130): flagellar assembly peptidoglycan hydrolase FlgJ [K02395]
  CKY39_08165: flagellar hook-associated protein FlgK [K02396]
  flgL (CKY39_08170): flagellar hook-associated protein 3 [K02397]
  CKY39_08300: flagellin FliC [K02406]
  CKY39_08310: flagellar hook protein [K02407]
  fliS (CKY39_08315): flagellar export chaperone FliS [K02422]
  CKY39_08320: flagellar protein FliT [K02423]
  motA (CKY39_08345): flagellar motor stator protein MotA [K02556]
  flgM (CKY39_08080): flagellar biosynthesis anti-sigma factor FlgM [K02398]
  CKY39_08075: flagellar biosynthesis protein FlgN [K02399]
  CKY39_08335: flagellar transcriptional regulator FlhD [K02403]
  CKY39_08340: flagellar transcriptional regulator FlhC [K02402]
  CKY39_08410: RNA polymerase sigma factor FliA [K02405]

[Related pathways]
  Bacterial chemotaxis; Bacterial secretion system
